Glutamine biosynthesis in Urechidicola croceus LPB0138

Genome GCF_001761325.1 (Bacteroidota); 6 of 6 orthologous groups present.

- GdhA, Glutamate dehydrogenase (COG0334; EC 1.4.1.2;EC 1.4.1.4): LPB138_RS10515 (WP_070237249.1, 447 aa)
- GlnA, Glutamine synthetase (COG0174; EC 6.3.1.2): LPB138_RS06645 (WP_070236509.1, 340 aa)
- GltB1, Glutamate synthase domain 1 (COG0067; EC 1.4.1.13): LPB138_RS06490 (WP_070236485.1, 1503 aa)
- GltB2, Glutamate synthase domain 2 (COG0069; EC 1.4.1.13): LPB138_RS06490 (WP_070236485.1, 1503 aa), LPB138_RS10395 (WP_070237227.1, 522 aa)
- GltB3, Glutamate synthase domain 3 (COG0070; EC 1.4.1.13): LPB138_RS06490 (WP_070236485.1, 1503 aa)
- GltD, NADPH-dependent glutamate synthase small chain (COG0493; EC 1.4.1.13): LPB138_RS06495 (WP_070236486.1, 485 aa)
